Solute transport > carrier-mediated transport > BART superfamily > BASS family > small solute transporter (BASS)
Oryza sativa ssp. japonica, MapMan bin assignment (PLAZA 5.0)

Identifier: 24.2.5.1.2
Parent bin: Solute transport > carrier-mediated transport > BART superfamily > BASS family

Genes assigned to this bin (1):
- LOC4329548 (probable sodium/metabolite cotransporter BASS4, chloroplastic)
